# Protein homeostasis > ubiquitin-proteasome system > ubiquitin-fold protein conjugation > ubiquitin conjugation (ubiquitylation) > ubiquitin-activating E1 protein (UBA)

Organism: Malus domestica
Source: MapMan bin assignment (PLAZA 5.0)

Genes assigned to this bin (3):
- MD11G1065700
- MD04G1163500
- MD12G1177300

Identifier: 19.2.2.1.2
Parent bin: Protein homeostasis > ubiquitin-proteasome system > ubiquitin-fold protein conjugation > ubiquitin conjugation (ubiquitylation)
